Organism: Leersia perrieri
Source: PlantRegMap
Method: promoter motif matches that lie in conserved elements or pass the FunTFBS conservation filter

Targets with a functional binding site (FunTFBS) (32):
EPlLPEG00000001680, EPlLPEG00000001781, LPERR01G16250, LPERR01G18390, LPERR01G38270, LPERR02G07140, LPERR02G20440, LPERR02G29830, LPERR03G02330, LPERR03G25520, LPERR03G31400, LPERR03G34290, LPERR04G21130, LPERR05G07000, LPERR05G07010, LPERR05G11130, LPERR05G11750, LPERR05G15290, LPERR06G03990, LPERR06G09990, LPERR07G04930, LPERR07G09060, LPERR07G13600, LPERR07G18430, LPERR07G23300,
LPERR08G07080, LPERR08G09550, LPERR08G15040, LPERR09G11040, LPERR11G13730, LPERR12G09580, LPERR12G15200

Targets with a motif in a conserved element (77):
EPlLPEG00000000235, EPlLPEG00000000646, EPlLPEG00000001648, LPERR01G02470, LPERR01G02980, LPERR01G02990, LPERR01G03900, LPERR01G06110, LPERR01G08950, LPERR01G17450, LPERR01G20030, LPERR01G20730, LPERR01G27960, LPERR01G31290, LPERR01G34210, LPERR01G34830, LPERR01G36590, LPERR01G37630, LPERR01G39930, LPERR02G01040, LPERR02G01090, LPERR02G07500, LPERR02G25540, LPERR02G25550, LPERR03G15560,
LPERR03G19040, LPERR03G28250, LPERR03G29150, LPERR03G31720, LPERR04G00470, LPERR04G04290, LPERR04G09010, LPERR04G13570, LPERR04G13790, LPERR04G16160, LPERR04G17890, LPERR04G17940, LPERR04G18070, LPERR04G20200, LPERR04G22370, LPERR04G24210, LPERR04G26330, LPERR05G01230, LPERR05G04280, LPERR05G16740, LPERR05G19210, LPERR06G02060, LPERR06G07480, LPERR06G10840, LPERR06G15710,
LPERR07G00360, LPERR07G00860, LPERR07G01880, LPERR07G14770, LPERR07G16310, LPERR07G22760, LPERR07G23540, LPERR08G01190, LPERR08G03600, LPERR08G14060, LPERR09G01440, LPERR09G07340, LPERR09G08630, LPERR09G08970, LPERR09G10440, LPERR09G14000, LPERR10G05030, LPERR10G06410, LPERR10G07130, LPERR10G07930, LPERR10G12990, LPERR11G02710, LPERR11G03170, LPERR12G00520, LPERR12G01320,
LPERR12G04970, LPERR12G13640

Regulon: LPERR09G07230 targets
